Organism: Poseidonocella sedimentorum. Proteins placed by automatic annotation (unreviewed entries).

Other members. Genes: SAMN04515673_11114 (A0A1I6EF11)

Pathway: acetoin degradation (ketone degradation) in Poseidonocella sedimentorum.
